16bestgem Pythium ultimum: phenylpropanoid biosynthesis
Organism: Globisporangium ultimum
5 reactions and 13 genes.

- 4-coumarate + CoA + ATP => (E)-4-coumaroyl-CoA + AMP + diphosphate in the cytosol. 4-Coumarate:CoA ligase (AMP-forming), encoded by (PYU1_T006149 and PYU1_T014336 and PYU1_T005935 and PYU1_T006147 and PYU1_T013067 and PYU1_T006145 and PYU1_T006150 and PYU1_T006148) or (PYU1_T012368) or (PYU1_T006145 and PYU1_T006148) or (PYU1_T013067 and PYU1_T005935) or (PYU1_T006147).
- (E)-4-coumaroyl-CoA + shikimate => CoA + trans-5-O-(4-coumaroyl)shikimate in the cytosol. 4-Coumaroyl-CoA:shikimate O-(hydroxycinnamoyl)transferase, encoded by PYU1_T000317 and PYU1_T000319 and PYU1_T000310.
- (E)-4-coumaroyl-CoA + NADPH + H+ => NADP+ + 4-coumaraldehyde + CoA in the cytosol. 4-Hydroxycinnamyl aldehyde:NADP+ oxidoreductase (CoA-cinnamoylating), encoded by PYU1_T003979.
- (E)-4-coumaroyl-CoA + L-quinate => trans-5-O-(4-coumaroyl)-D-quinate + CoA in the cytosol. p-coumaroyl-CoA:quinate hydroxycinnamoyltransferase, encoded by PYU1_T000317 and PYU1_T000319 and PYU1_T000310.
- H+ + feruloyl-CoA + NADPH => coniferaldehyde + NADP+ + CoA in the cytosol. Coniferyl aldehyde:NADP+ oxidoreductase (CoA-cinnamoylating), encoded by PYU1_T003979.